# SIRPB2
Organism: Callithrix jacchus

Receptors in cell-cell communication lists:
1. CD47: listed by ConnectomeDB2025; inferred from the human pair; PMID 15383453